Organism: Cellulomonas flavigena DSM 20109. Proteins placed by automatic annotation (unreviewed entries).

Sub-pathway: XMP from IMP
Step 1 of 1: IMP dehydrogenase (EC 1.1.1.205). Genes: guaB (Cfla_2585, D5UIC8)
  IMP + NAD(+) + H2O = XMP + NADH + H(+) [RHEA:11708]

Pathway: XMP biosynthesis via de novo pathway (purine metabolism) in Cellulomonas flavigena DSM 20109.
